Pathway: Peptidoglycan biosynthesis - Microbacterium rhizosphaerae
KEGG pathway mrg00550
Organism: Microbacterium rhizosphaerae (Prokaryotes > Bacteria > Actinomycetota > Microbacterium)
Derived from the reference map by orthology, which does not show that the pathway is active here.
Class: Metabolism > Glycan biosynthesis and metabolism

Reactions:
- UDP-N-acetyl-alpha-D-glucosamine => UDP-N-acetyl-3-(1-carboxyvinyl)-D-glucosamine. Phosphoenolpyruvate + UDP-N-acetyl-alpha-D-glucosamine <=> UDP-N-acetyl-3-(1-carboxyvinyl)-D-glucosamine + Orthophosphate (R00660, EC 2.5.1.7). Catalysed by UDP-N-acetylglucosamine 1-carboxyvinyltransferase: murA (SM116_10710).
- UDP-N-acetyl-3-(1-carboxyvinyl)-D-glucosamine => UDP-N-acetylmuramate. UDP-N-acetylmuramate + NAD+ <=> UDP-N-acetyl-3-(1-carboxyvinyl)-D-glucosamine + NADH + H+ (R03191, EC 1.3.1.98). Catalysed by UDP-N-acetylmuramate dehydrogenase: SM116_14945.
- UDP-N-acetylmuramate => UDP-N-acetylmuramoyl-L-alanine. ATP + UDP-N-acetylmuramate + L-Alanine <=> ADP + Orthophosphate + UDP-N-acetylmuramoyl-L-alanine (R03193, EC 6.3.2.8). Catalysed by UDP-N-acetylmuramate--alanine ligase: murC (SM116_07855).
- UDP-N-acetylmuramoyl-L-alanine => UDP-N-acetylmuramoyl-L-alanyl-D-glutamate. ATP + UDP-N-acetylmuramoyl-L-alanine + D-Glutamate <=> ADP + Orthophosphate + UDP-N-acetylmuramoyl-L-alanyl-D-glutamate (R02783, EC 6.3.2.9). Catalysed by UDP-N-acetylmuramoylalanine--D-glutamate ligase: murD (SM116_07835).
- UDP-N-acetylmuramoyl-L-alanyl-gamma-D-glutamyl-L-lysine + D-Alanyl-D-alanine => UDPMurNAc(oyl-L-Ala-D-gamma-Glu-L-Lys-D-Ala-D-Ala). ATP + UDP-N-acetylmuramoyl-L-alanyl-gamma-D-glutamyl-L-lysine + D-Alanyl-D-alanine <=> ADP + Orthophosphate + UDPMurNAc(oyl-L-Ala-D-gamma-Glu-L-Lys-D-Ala-D-Ala) (R04573, EC 6.3.2.10). Catalysed by UDP-N-acetylmuramoyl-tripeptide--D-alanyl-D-alanine ligase: murF (SM116_07825).
- UDPMurNAc(oyl-L-Ala-D-gamma-Glu-L-Lys-D-Ala-D-Ala) + di-trans,poly-cis-Undecaprenyl phosphate => MurAc(oyl-L-Ala-D-gamma-Glu-L-Lys-D-Ala-D-Ala)-diphospho-undecaprenol. UDPMurNAc(oyl-L-Ala-D-gamma-Glu-L-Lys-D-Ala-D-Ala) + di-trans,poly-cis-Undecaprenyl phosphate <=> UMP + MurAc(oyl-L-Ala-D-gamma-Glu-L-Lys-D-Ala-D-Ala)-diphospho-undecaprenol (R05629, EC 2.7.8.13). Catalysed by phospho-N-acetylmuramoyl-pentapeptide-transferase: mraY (SM116_07830).
- MurAc(oyl-L-Ala-D-gamma-Glu-L-Lys-D-Ala-D-Ala)-diphospho-undecaprenol => Undecaprenyl-diphospho-N-acetylmuramoyl-(N-acetylglucosamine)-L-alanyl-gamma-D-glutamyl-L-lysyl-D-alanyl-D-alanine. MurAc(oyl-L-Ala-D-gamma-Glu-L-Lys-D-Ala-D-Ala)-diphospho-undecaprenol + UDP-N-acetyl-alpha-D-glucosamine <=> Undecaprenyl-diphospho-N-acetylmuramoyl-(N-acetylglucosamine)-L-alanyl-gamma-D-glutamyl-L-lysyl-D-alanyl-D-alanine + UDP (R05662, EC 2.4.1.227). Catalysed by UDP-N-acetylglucosamine--N-acetylmuramyl-(pentapeptide) pyrophosphoryl-undecaprenol N-acetylglucosamine transferase: murG (SM116_07845).
- UDP-N-acetylmuramoyl-L-alanyl-D-glutamate => UDP-N-acetylmuramoyl-L-alanyl-gamma-D-glutamyl-meso-2,6-diaminopimelate. ATP + UDP-N-acetylmuramoyl-L-alanyl-D-glutamate + meso-2,6-Diaminoheptanedioate <=> ADP + Orthophosphate + UDP-N-acetylmuramoyl-L-alanyl-gamma-D-glutamyl-meso-2,6-diaminopimelate (R02788, EC 6.3.2.13). Catalysed by UDP-N-acetylmuramoyl-L-alanyl-D-glutamate--2,6-diaminopimelate ligase: SM116_06940.
- UDP-N-acetylmuramoyl-L-alanyl-gamma-D-glutamyl-meso-2,6-diaminopimelate + D-Alanyl-D-alanine => UDP-N-acetylmuramoyl-L-alanyl-D-glutamyl-6-carboxy-L-lysyl-D-alanyl-D-alanine. ATP + UDP-N-acetylmuramoyl-L-alanyl-gamma-D-glutamyl-meso-2,6-diaminopimelate + D-Alanyl-D-alanine <=> ADP + Orthophosphate + UDP-N-acetylmuramoyl-L-alanyl-D-glutamyl-6-carboxy-L-lysyl-D-alanyl-D-alanine (R04617, EC 6.3.2.10). Catalysed by UDP-N-acetylmuramoyl-tripeptide--D-alanyl-D-alanine ligase: murF.
- UDP-N-acetylmuramoyl-L-alanyl-D-glutamyl-6-carboxy-L-lysyl-D-alanyl-D-alanine + di-trans,poly-cis-Undecaprenyl phosphate => Undecaprenyl-diphospho-N-acetylmuramoyl-L-alanyl-D-glutamyl-meso-2,6-diaminopimeloyl-D-alanyl-D-alanine. UDP-N-acetylmuramoyl-L-alanyl-D-glutamyl-6-carboxy-L-lysyl-D-alanyl-D-alanine + di-trans,poly-cis-Undecaprenyl phosphate <=> UMP + Undecaprenyl-diphospho-N-acetylmuramoyl-L-alanyl-D-glutamyl-meso-2,6-diaminopimeloyl-D-alanyl-D-alanine (R05630, EC 2.7.8.13). Catalysed by phospho-N-acetylmuramoyl-pentapeptide-transferase: mraY.
- Undecaprenyl-diphospho-N-acetylmuramoyl-L-alanyl-D-glutamyl-meso-2,6-diaminopimeloyl-D-alanyl-D-alanine => Undecaprenyl-diphospho-N-acetylmuramoyl-(N-acetylglucosamine)-L-alanyl-D-glutamyl-meso-2,6-diaminopimeloyl-D-alanyl-D-alanine. Undecaprenyl-diphospho-N-acetylmuramoyl-L-alanyl-D-glutamyl-meso-2,6-diaminopimeloyl-D-alanyl-D-alanine + UDP-N-acetyl-alpha-D-glucosamine <=> Undecaprenyl-diphospho-N-acetylmuramoyl-(N-acetylglucosamine)-L-alanyl-D-glutamyl-meso-2,6-diaminopimeloyl-D-alanyl-D-alanine + UDP (R05032, EC 2.4.1.227). Catalysed by UDP-N-acetylglucosamine--N-acetylmuramyl-(pentapeptide) pyrophosphoryl-undecaprenol N-acetylglucosamine transferase: murG.
- UDP-N-acetyl-3-(1-carboxyvinyl)-D-glucosamine => UDP-N-acetylmuramate. UDP-N-acetylmuramate + NADP+ <=> UDP-N-acetyl-3-(1-carboxyvinyl)-D-glucosamine + NADPH + H+ (R03192, EC 1.3.1.98). Catalysed by UDP-N-acetylmuramate dehydrogenase: SM116_14945.
- D-Alanine <=> D-Alanyl-D-alanine. ATP + 2 D-Alanine <=> ADP + Orthophosphate + D-Alanyl-D-alanine (R01150, EC 6.3.2.4). Catalysed by D-alanine-D-alanine ligase: SM116_10695.
- trans,trans-Farnesyl diphosphate => di-trans,poly-cis-Undecaprenyl diphosphate. trans,trans-Farnesyl diphosphate + 8 Isopentenyl diphosphate <=> di-trans,poly-cis-Undecaprenyl diphosphate + 8 Diphosphate (R06447, EC 2.5.1.31). Catalysed by undecaprenyl diphosphate synthase: SM116_09020.
- di-trans,poly-cis-Undecaprenyl diphosphate => di-trans,poly-cis-Undecaprenyl phosphate. di-trans,poly-cis-Undecaprenyl diphosphate + H2O <=> di-trans,poly-cis-Undecaprenyl phosphate + Orthophosphate (R05627, EC 3.6.1.27). Catalysed by undecaprenyl-diphosphatase: SM116_09960.

Other genes on the map:
- SM116_01225: FtsW/RodA/SpoVE family cell cycle protein [K03588; EC 2.4.99.28]
- SM116_07840: putative peptidoglycan glycosyltransferase FtsW [K03588; EC 2.4.99.28]
- SM116_07820: penicillin-binding protein 2 [K03587; EC 3.4.16.4]
- SM116_01230: penicillin-binding transpeptidase domain-containing protein [K05364]
- SM116_03220: D-alanyl-D-alanine carboxypeptidase [K07258; EC 3.4.16.4]
- SM116_14490: D-alanyl-D-alanine carboxypeptidase [K07258; EC 3.4.16.4]
- SM116_00745: M15 family metallopeptidase [K07260; EC 3.4.17.14]
